Glutamate metabolism in Kluyvera cryocrescens NBRC 102467
Subsystem of AGORA2 Kluyvera cryocrescens NBRC 102467, a genome-scale metabolic model of Kluyvera cryocrescens NBRC 102467, version 2.01. It holds 9 reactions and 10 genes.
Reactions are grouped by the subsystem they have in other AGORA2 strains.

1. glutamate racemase, EC 5.1.1.3
   D-Glutamate <=> L-glutamate  (cytoplasm)
   Genes: murI [KCR01S_RS17880]

2. 4-aminobutyrate transaminase, EC 2.6.1.19
   4-Aminobutanoate + 2-Oxoglutarate <=> L-glutamate + Succinic semialdehyde  (cytoplasm)
   Genes: KCR01S_RS10135

3. Glutamine Synthetase, EC 6.3.1.2
   ATP + L-glutamate + Ammonium => ADP + L-glutamine + H+ + phosphate  (cytoplasm)
   Genes: glnA [KCR01S_RS20210]

4. glutaminase, EC 1.4.1.13, 1.4.7.1, 3.5.1.2, 3.5.1.38, 4.3.3.6, 6.3.4.2, 6.3.5.2, 6.3.5.4, 6.3.5.5
   L-glutamine + H2O => L-glutamate + Ammonium  (cytoplasm)
   Genes: glsB [KCR01S_RS18830]

5. glutamate dehydrogenase (NAD), EC 1.4.1.4
   L-glutamate + H2O + NAD+ => 2-Oxoglutarate + H+ + NADH + Ammonium  (cytoplasm)
   Genes: KCR01S_RS00480

6. glutamate dehydrogenase (NADP), EC 1.4.1.4
   L-glutamate + H2O + NADP+ <=> 2-Oxoglutarate + H+ + NADPH + Ammonium  (cytoplasm)
   Genes: KCR01S_RS00480 or gdhA [KCR01S_RS20345]

7. L-Glutamate:NADP+ oxidoreductase (transaminating), EC 1.4.1.13
   2 L-glutamate + NADP+ <=> 2-Oxoglutarate + L-glutamine + H+ + NADPH  (cytoplasm)
   Genes: (gltD [KCR01S_RS07220] or aegA [KCR01S_RS11940]) and gltB [KCR01S_RS07225]

8. 1-pyrroline-5-carboxylate dehydrogenase, EC 1.5.1.12
   1-Pyrroline-5-carboxylate + 2 H2O + NAD+ => L-glutamate + H+ + NADH  (cytoplasm)
   Genes: putA [KCR01S_RS04145]

9. 1-pyrroline-5-carboxylate dehydrogenase, EC 1.5.1.12
   L-Glutamate 5-semialdehyde + H2O + NAD+ => L-glutamate + 2 H+ + NADH  (cytoplasm)
   Genes: putA [KCR01S_RS04145]